Cyanate Degradation (PW351458)

Organism: Sutterella parvirubra YIT 11816
Category: Metabolic
Propagated by homology from PW002099

Summary:
The cyanate degradation pathway begins with the transportation of cyanate into the cytosol through a cynX transporter. Once inside the cytosol cyanate reacts with hydrogen carbonate and a hydrogen ion through a cyanase resulting in the release of carbon dioxide and carbamate. Carbamate reacts spontaneously with hydrogen resulting in the release of ammonium and carbon dioxide. Carbon dioxide reacts with water through carbonic anhydrase resulting in the release of hydrogen ion and hydrogen carbonate.

Reactions among these elements:
1. Carbon dioxide + Water => Hydrogen carbonate; catalysed by carbonic anhydrase

Proteins:
Carbonic anhydrase

Genes in the diagram:
HMPREF9440_00822

Compounds and other labels in the diagram:
Ammonium; Carbamic acid; Carbon dioxide; Cyanate; Hydrogen carbonate; Hydrogen Ion; Protein; Water